# Protein homeostasis > ubiquitin-proteasome system > 26S proteasome > regulation

Organism: Aquilegia oxysepala
Source: MapMan bin assignment (PLAZA 5.0)

Protein homeostasis > ubiquitin-proteasome system > 26S proteasome > regulation > regulatory protein (PTRE1) (2):
Aqoxy4G03223, Aqoxy7G01126

Identifier: 19.2.5.3
Parent bin: Protein homeostasis > ubiquitin-proteasome system > 26S proteasome
Child terms with annotated genes: Protein homeostasis > ubiquitin-proteasome system > 26S proteasome > regulation > regulatory protein (PTRE1) (2)
